Organism: Olea europaea
Source: MapMan bin assignment (PLAZA 5.0)

Genes assigned to this bin (1):
- Oeu011497.1

MapMan bin: Chromatin organisation > post-translational histone modification > histone acetylation > NuA4 histone acetyltransferase complex > Piccolo module > component EAF6
Identifier: 12.3.1.1.1.2
Parent bin: Chromatin organisation > post-translational histone modification > histone acetylation > NuA4 histone acetyltransferase complex > Piccolo module
